Pathway: Pyruvate metabolism - Corvus cornix (hooded crow)
KEGG pathway ccw00620
Organism: Corvus cornix (hooded crow) (Eukaryotes > Animals > Birds > Passeriformes)
The steps and any description are KEGG's general ones. This genome's genes are matched to them by orthology.
Class: Metabolism > Carbohydrate metabolism

[Pyruvate oxidation, pyruvate => acetyl-CoA (module M00307, complete in this genome)]
1) Pyruvate + Thiamin diphosphate => 2-(alpha-Hydroxyethyl)thiamine diphosphate. Pyruvate + Thiamin diphosphate <=> 2-(alpha-Hydroxyethyl)thiamine diphosphate + CO2 (R00014, EC 1.2.4.1). Catalysed by pyruvate dehydrogenase E1 component subunit alpha: PDHA1 (104686339); pyruvate dehydrogenase E1 component subunit beta: PDHB (104683499).
2) 2-(alpha-Hydroxyethyl)thiamine diphosphate + Enzyme N6-(lipoyl)lysine <=> [Dihydrolipoyllysine-residue acetyltransferase] S-acetyldihydrolipoyllysine + Thiamin diphosphate (R03270, EC 1.2.4.1). Catalysed by pyruvate dehydrogenase E1 component subunit alpha: PDHA1; pyruvate dehydrogenase E1 component subunit beta: PDHB.
3) [Dihydrolipoyllysine-residue acetyltransferase] S-acetyldihydrolipoyllysine <=> Acetyl-CoA + Enzyme N6-(dihydrolipoyl)lysine. Acetyl-CoA + Enzyme N6-(dihydrolipoyl)lysine <=> CoA + [Dihydrolipoyllysine-residue acetyltransferase] S-acetyldihydrolipoyllysine (R02569, EC 2.3.1.12). Catalysed by pyruvate dehydrogenase E2 component (dihydrolipoyllysine-residue acetyltransferase): DLAT (104692183).
- Alternative to steps 1-3: Pyruvate => Acetyl-CoA. Pyruvate + CoA + NAD+ <=> Acetyl-CoA + CO2 + NADH + H+ (R00209, EC 1.2.1.104). Catalysed by pyruvate dehydrogenase E1 component subunit alpha: PDHA1; pyruvate dehydrogenase E1 component subunit beta: PDHB; dihydrolipoyl dehydrogenase: DLD (104686918); pyruvate dehydrogenase E2 component (dihydrolipoyllysine-residue acetyltransferase): DLAT.
4) Enzyme N6-(dihydrolipoyl)lysine <=> Enzyme N6-(lipoyl)lysine. Enzyme N6-(dihydrolipoyl)lysine + NAD+ <=> Enzyme N6-(lipoyl)lysine + NADH + H+ (R07618, EC 1.8.1.4). Catalysed by dihydrolipoyl dehydrogenase: DLD.

[Further reactions]
- (S)-Malate <=> Pyruvate + CO2. (S)-Malate + NADP+ <=> Pyruvate + CO2 + NADPH + H+ (R00216, EC 1.1.1.40). Catalysed by malate dehydrogenase (oxaloacetate-decarboxylating)(NADP+): ME3 (104690315), ME1 (104692636).
- Oxaloacetate <=> (S)-Malate. (S)-Malate + NAD+ <=> Oxaloacetate + NADH + H+ (R00342, EC 1.1.1.37). Catalysed by malate dehydrogenase: MDH1 (104696612); malate dehydrogenase: MDH2 (104691227).
- Phosphoenolpyruvate => Pyruvate. ATP + Pyruvate <=> ADP + Phosphoenolpyruvate (R00200, EC 2.7.1.40). Catalysed by pyruvate kinase: PKM (104697507).
- Acetyl phosphate => Acetate. Acetyl phosphate + H2O <=> Acetate + Orthophosphate (R00317, EC 3.6.1.7). Catalysed by acylphosphatase: ACYP2 (104691487), ACYP1 (120410108).
- Acetyl-CoA => Acetate. Acetyl-CoA + H2O <=> CoA + Acetate (R00227, EC 3.1.2.1). Catalysed by acetyl-CoA hydrolase: ACOT12 (104695825).
- Acetate <=> Acetyl adenylate. ATP + Acetate <=> Diphosphate + Acetyl adenylate (R00316, EC 6.2.1.1). Catalysed by acetyl-CoA synthetase: ACSS2 (104687776), 104685076, ACSS1 (104696657).
- Acetyl adenylate <=> Acetyl-CoA. Acetyl adenylate + CoA <=> AMP + Acetyl-CoA (R00236, EC 6.2.1.1). Catalysed by acetyl-CoA synthetase: ACSS2, 104685076, ACSS1.
- Acetyl-CoA => Acetoacetyl-CoA. 2 Acetyl-CoA <=> CoA + Acetoacetyl-CoA (R00238, EC 2.3.1.9). Catalysed by acetyl-CoA C-acetyltransferase: ACAT2 (104690357), ACAT1 (104690044).
- (S)-Malate <=> Pyruvate. (S)-Malate + NAD+ <=> Pyruvate + CO2 + NADH + H+ (R00214, EC 1.1.1.38). Catalysed by malate dehydrogenase (oxaloacetate-decarboxylating): ME2 (104686727).
- Acetyl-CoA => Malonyl-CoA. ATP + Acetyl-CoA + HCO3- <=> ADP + Orthophosphate + Malonyl-CoA (R00742, EC 6.4.1.2). Catalysed by acetyl-CoA carboxylase / biotin carboxylase 2: ACACB (104688808); acetyl-CoA carboxylase / biotin carboxylase 1: ACACA (104690985).
- (R)-Lactate => Pyruvate. (R)-Lactate + 2 Ferricytochrome c <=> Pyruvate + 2 Ferrocytochrome c + 2 H+ (R00197, EC 1.1.2.4). Catalysed by D-lactate dehydrogenase (cytochrome): LDHD (104687563).
- Phosphoenolpyruvate => Pyruvate. Nucleoside triphosphate + Pyruvate <=> NDP + Phosphoenolpyruvate (R02320, EC 2.7.1.40). Catalysed by pyruvate kinase: PKM.
- Oxaloacetate <=> Phosphoenolpyruvate. GTP + Oxaloacetate <=> GDP + Phosphoenolpyruvate + CO2 (R00431, EC 4.1.1.32). Catalysed by phosphoenolpyruvate carboxykinase (GTP): PCK1 (104687617).
- Oxaloacetate <=> Phosphoenolpyruvate. ITP + Oxaloacetate <=> IDP + Phosphoenolpyruvate + CO2 (R00726, EC 4.1.1.32). Catalysed by phosphoenolpyruvate carboxykinase (GTP): PCK1.
- (S)-Malate <=> Fumarate. (S)-Malate <=> Fumarate + H2O (R01082, EC 4.2.1.2). Catalysed by fumarate hydratase, class II: FH (104685848).
- (S)-Lactate <=> Pyruvate. (S)-Lactate + NAD+ <=> Pyruvate + NADH + H+ (R00703, EC 1.1.1.27). Catalysed by L-lactate dehydrogenase: 104685708, LDHB (104696142).
- Ethanol <=> Acetaldehyde. Ethanol + NADP+ <=> Acetaldehyde + NADPH + H+ (R00746, EC 1.1.1.2). Catalysed by alcohol dehydrogenase (NADP+): AKR1A1 (104695240).
- Acetaldehyde <=> Acetate. Acetaldehyde + NAD+ + H2O <=> Acetate + NADH + H+ (R00710, EC 1.2.1.3). Catalysed by aldehyde dehydrogenase (NAD+): ALDH2 (104688675), 104691019, 109145003; aldehyde dehydrogenase family 9 member A1: ALDH9A1 (104695470); aldehyde dehydrogenase family 7 member A1: ALDH7A1 (104690506).
- Ethanol <=> Acetaldehyde. Ethanol + NAD+ <=> Acetaldehyde + NADH + H+ (R00754, EC 1.1.1.1). Catalysed by S-(hydroxymethyl)glutathione dehydrogenase / alcohol dehydrogenase: 104697283; alcohol dehydrogenase 1/7: 104697080, 104697081.
- (R)-S-Lactoylglutathione => (R)-Lactate. (R)-S-Lactoylglutathione + H2O <=> Glutathione + (R)-Lactate (R01736, EC 3.1.2.6). Catalysed by hydroxyacylglutathione hydrolase: 104684755.
- (R)-Lactaldehyde <=> Methylglyoxal. (R)-Lactaldehyde + NAD+ <=> Methylglyoxal + NADH + H+ (R02527, EC 1.1.1.79). Catalysed by glyoxylate/hydroxypyruvate reductase: GRHPR (104695842).
- (R)-S-Lactoylglutathione <=> Methylglyoxal. (R)-S-Lactoylglutathione <=> Glutathione + Methylglyoxal (R02530, EC 4.4.1.5). Catalysed by lactoylglutathione lyase: GLO1 (104684426).

[Other genes on the map]
- PDHX (104688045): pyruvate dehydrogenase protein X component, mitochondrial isoform X2 [K13997]

[Modules complete in this genome]
- Pyruvate oxidation, pyruvate => acetyl-CoA (M00307)
